Sucrose metabolism in Duffyella gerundensis

Class: Glycan biosynthesis. Proteins placed by automatic annotation (unreviewed entries).

Other members. Genes: cscA (EM595_2311, A0A0U5L5V7), scrB (EM595_p0534, A0A0U5LBW5)
